Organism: Pseudohongiella spirulinae KCTC 32221, genome GCF_001444425.1 (Gammaproteobacteria); 2 of 3 orthologous groups of one pathway present.

- SrkA, Homoserine kinase (COG2334; EC 2.7.1.39): PS2015_RS10780 (WP_058022247.1, 336 aa), PS2015_RS14685 (WP_058022931.1, 327 aa)
- ThrC, Threonine synthase (COG0498; EC 4.2.3.1): PS2015_RS06195 (WP_058021402.1, 463 aa)
Not found in this genome: ThrB (COG0083)

Pathway or system: Threonine biosynthesis.
